Uracil Degradation III (PW685953)

Organism: Campylobacter upsaliensis JV21
Category: Metabolic
Propagated by homology from PW002026

Description:
Uracil is a pyrimidine nucleobase found in RNA, and can be used as a source of nitrogen for E. coli. There are at least three pathways through which uracil is degraded. This one begins with uracil, which originates from purine degradation. The putative monooxygenase enzyme rutA catalyzes the breakdown of uracil into peroxyaminoacrylate, using FMNH2 as a cofactor. Peroxyaminoacrylate is then broken down into both carbamic acid and 3-aminoacrylate following the addition of a water molecule by the putative isochorismatase family protein rutB. Carbamic acid can then spontaneously, with the addition of a hydrogen ion, split into an ammonium ion and a molecule of carbon dioxide. 3-aminoacrylate, on the other hand, is catalyzed by the UPF0076 protein rutC to form 2-aminoacrylic acid. This compound enters into a reaction catalyzed by protein rutD, which adds a water molecule and hydrogen ion and forms malonic semialdehyde with ammonium being a byproduct. Finally, the putative NADH dehydrogenase/NAD(P)H nitroreductase rutE complex converts malonic semialdehyde into hydroxypropionic acid, which is then used to form other necessary chemicals. The ammonium ions produced will be the important source of nitrogen for the bacteria.

Genes in the diagram:
HMPREF9400_1436, ydfG, HMPREF9400_0477, HMPREF9400_0714, hemL, HMPREF9400_1282

Compounds and other labels in the diagram:
2-Aminoacrylic acid; 3-Aminoacrylate; Ammonium; an unknown oxidized electron acceptor; an unknown reduced electron acceptor; Carbamic acid; Carbon dioxide; Flavin Mononucleotide; FMNH2; Hydrogen Ion; Hydroxypropionic acid; Malonic semialdehyde; NADP; NADPH; Oxygen; Peroxyaminoacrylate; Uracil; Water